Chromatin organisation > post-translational histone modification > histone acetylation > NuA4 histone acetyltransferase complex > TINTIN module > methylation reader component MRG
Trifolium pratense, MapMan bin assignment (PLAZA 5.0)

Identifier: 12.3.1.1.3.2
Parent bin: Chromatin organisation > post-translational histone modification > histone acetylation > NuA4 histone acetyltransferase complex > TINTIN module

Genes assigned to this bin (2):
- TPR.G25596
- TPR.G23902
